Organism: Danio rerio

Ligands in cell-cell communication lists:
1. kiss1: listed by CellChatDB, ConnectomeDB2025; KISS1 signalling; secreted signaling; KEGG: mmu04080; inferred from the human pair; PMID 11385580, 11457843, 12879005, 15665093, 24900254

Receptor: kiss1rb